Phosphatidylethanolamine biosynthesis in Nocardia nova

Class: Phospholipid metabolism. Proteins placed by automatic annotation (unreviewed entries).

Sub-pathway: phosphatidylethanolamine from CDP-diacylglycerol
Step 2 of 2: phosphatidylserine decarboxylase (EC 4.1.1.65). Genes: psd (C5F51_31440, A0A2T2YS50)
  a 1,2-diacyl-sn-glycero-3-phospho-L-serine + H(+) = a 1,2-diacyl-sn-glycero-3-phosphoethanolamine + CO2 [RHEA:20828]
